A KEGG organism pathway
Organism: Alkalitalea saponilacus (Prokaryotes > Bacteria > Bacteroidota > Alkalitalea)
Genes are placed on KEGG's reference pathway by orthology. The organism may not use every step.
Only part of this genome's gene assignments is listed here.

Genes:
  CDL62_04505: DNA-directed RNA polymerase subunit alpha [K03040; EC 2.7.7.6]
  rpoB (CDL62_11945): DNA-directed RNA polymerase subunit beta [K03043; EC 2.7.7.6]
  rpoC (CDL62_11950): DNA-directed RNA polymerase subunit beta' [K03046; EC 2.7.7.6]
  CDL62_17720: hypothetical protein [K03048]

Name of this pathway: RNA polymerase - Alkalitalea saponilacus
KEGG pathway asx03020
Class: Genetic Information Processing > Transcription
